Phosphatidylethanolamine biosynthesis in Daejeonella lutea

Class: Phospholipid metabolism. Proteins placed by automatic annotation (unreviewed entries).

Sub-pathway: phosphatidylethanolamine from CDP-diacylglycerol
Step 2 of 2: phosphatidylserine decarboxylase (EC 4.1.1.65). Genes: psd (SAMN05661099_2484, A0A1T5DPM8)
  a 1,2-diacyl-sn-glycero-3-phospho-L-serine + H(+) = a 1,2-diacyl-sn-glycero-3-phosphoethanolamine + CO2 [RHEA:20828]
